Nutrient uptake > transition metal homeostasis > transport
Arabidopsis thaliana, MapMan bin assignment (MapMan store resource 532)

Identifier: 25.4.4
Parent bin: Nutrient uptake > transition metal homeostasis
Child terms with annotated genes: Nutrient uptake > transition metal homeostasis > transport > ferric-citrate complex transporter (FRD) (2); Nutrient uptake > transition metal homeostasis > transport > iron transporter (VIT) (1); Nutrient uptake > transition metal homeostasis > transport > iron transporter (PIC) (1); Nutrient uptake > transition metal homeostasis > transport > metal cation transporter (NRAMP) (4); Nutrient uptake > transition metal homeostasis > transport > molybdate transporter (MOT) (2); Nutrient uptake > transition metal homeostasis > transport > iron cation transporter (MAR1) (1); Nutrient uptake > transition metal homeostasis > transport > metal chelator nicotianamine transporter (TCR) (4); Nutrient uptake > transition metal homeostasis > transport > iron/zinc cation transporter (Fe/Zn-CDF) (1); Nutrient uptake > transition metal homeostasis > transport > manganese cation transporter (Mn-CDF) (4); Nutrient uptake > transition metal homeostasis > transport > copper transporter (COPT) (6); Nutrient uptake > transition metal homeostasis > transport > zinc cation transporter (Zn-CDF) (6); Nutrient uptake > transition metal homeostasis > transport > mitochondrial iron cation transporter (MFL) (1); Nutrient uptake > transition metal homeostasis > transport > ferric cation-chelator transporter (YSL) (8); Nutrient uptake > transition metal homeostasis > transport > transition metal cation transporter (IREG) (2)

Nutrient uptake > transition metal homeostasis > transport > ferric-citrate complex transporter (FRD) (2):
- FRD3 (MATE efflux family protein)
- AT1G51340 (MATE efflux family protein)

Nutrient uptake > transition metal homeostasis > transport > iron transporter (VIT) (1):
VIT1

Nutrient uptake > transition metal homeostasis > transport > iron transporter (PIC) (1):
TIC21

Nutrient uptake > transition metal homeostasis > transport > metal cation transporter (NRAMP) (4):
- NRAMP2 (NRAMP metal ion transporter 2)
- NRAMP3 (natural resistance-associated macrophage protein 3)
- NRAMP4 (natural resistance associated macrophage protein 4)
- NRAMP5 (NRAMP metal ion transporter family protein)

Nutrient uptake > transition metal homeostasis > transport > molybdate transporter (MOT) (2):
MOT2, MOT1

Nutrient uptake > transition metal homeostasis > transport > iron cation transporter (MAR1) (1):
IREG3

Nutrient uptake > transition metal homeostasis > transport > metal chelator nicotianamine transporter (TCR) (4):
AT2G16990 MEE15 AT5G42210 AT2G16980

Nutrient uptake > transition metal homeostasis > transport > iron/zinc cation transporter (Fe/Zn-CDF) (1):
AT2G47830

Nutrient uptake > transition metal homeostasis > transport > manganese cation transporter (Mn-CDF) (4):
- AT1G79520 (Cation efflux family protein)
- MTP11 (Cation efflux family protein)
- AT1G16310 (Cation efflux family protein)
- AT3G58060 (Cation efflux family protein)

Nutrient uptake > transition metal homeostasis > transport > copper transporter (COPT) (6):
- COPT6 (Ctr copper transporter family)
- COPT5 (copper transporter 5)
- COPT2 (copper transporter 2)
- COPT3 (copper transporter 3)
- COPT1 (copper transporter 1)
- COPT4 (copper transporter 4)

Nutrient uptake > transition metal homeostasis > transport > zinc cation transporter (Zn-CDF) (6):
AT2G04620 AT3G12100 MTPA1 MTPA2 MTPB1 ZAT

Nutrient uptake > transition metal homeostasis > transport > mitochondrial iron cation transporter (MFL) (1):
- Mfl1 (Mitochondrial substrate carrier family protein)

Nutrient uptake > transition metal homeostasis > transport > ferric cation-chelator transporter (YSL) (8):
YSL1, YSL2, YSL3, YSL4, YSL5, YSL6, YSL7, YSL8

Nutrient uptake > transition metal homeostasis > transport > transition metal cation transporter (IREG) (2):
IREG1, IREG2
